4 hydroxyphenylacetate catabolism in Rhodococcus aetherivorans IcdP1
Subsystem of EMBL GEMs Rhodococcus aetherivorans IcdP1, a genome-scale metabolic model of Rhodococcus aetherivorans IcdP1. It holds 5 reactions and 6 genes.
The model file names no subsystems; reactions are grouped by the subsystem or pathway that their identifiers have in BiGG, VMH, KEGG or MetaCyc, so a group may be only a fragment of its pathway.

1. 4 hydroxyphenylacetate 3 monooxygenase FADH2, EC 1.14.14.9
   FADH2 + O2 + 4-Hydroxyphenylacetate → FAD + H2O + 3-4-Dihydroxyphenylacetate  (cytosol)
   Genes: WP_029545350.1

2. 3 4 dihydroxyphenylacetate 2 3 dioxygenase, EC 1.13.11.15
   O2 + 3-4-Dihydroxyphenylacetate → H+ + 2-Hydroxy-5-carboxymethylmuconate-Semialdehyde  (cytosol)

3. 4 carboxy 2 hydroxymuconate 6 semialdehyde dehydrogenase, EC 1.2.1.60
   H2O + NAD+ + 2-Hydroxy-5-carboxymethylmuconate-Semialdehyde → 2 H+ + NADH + 5-Carboxymethyl-2-hydroxymuconate  (cytosol)
   Genes: WP_006933898.1

4. 4 hydroxyphenylacetate 3 monooxygenase nadh, EC 1.14.14.9
   H+ + NADH + O2 + 4-Hydroxyphenylacetate → H2O + NAD+ + 3-4-Dihydroxyphenylacetate  (cytosol)
   Genes: thiM or WP_029545350.1 or WP_050034567.1

5. 5 carboxy 2 oxohept 3 enedioate decarboxylation
   H+ + 5-Carboxy-2-oxohept-3-enedioate → CO2 + 2-Hydroxyhepta-2-4-dienedioate  (cytosol)
   Genes: OCS65_RS12425 or OCS65_RS19910